Lipoic acid metabolism - Pseudanabaena galeata
KEGG pathway pgx00785
Organism: Pseudanabaena galeata (Prokaryotes > Bacteria > Cyanobacteriota > Pseudanabaena)
The steps and any description are KEGG's general ones. This genome's genes are matched to them by orthology.
Only part of this genome's gene assignments is listed here.
Class: Metabolism > Metabolism of cofactors and vitamins

## Pyruvate oxidation, pyruvate => acetyl-CoA (module M00307, complete in this genome)
Step 1: Pyruvate + Thiamin diphosphate => 2-(alpha-Hydroxyethyl)thiamine diphosphate. Pyruvate + Thiamin diphosphate <=> 2-(alpha-Hydroxyethyl)thiamine diphosphate + CO2 (R00014, EC 1.2.4.1). Catalysed by pyruvate dehydrogenase E1 component subunit alpha: pdhA (OA858_06120); pyruvate dehydrogenase E1 component subunit beta: OA858_16260.
Step 2: 2-(alpha-Hydroxyethyl)thiamine diphosphate + Enzyme N6-(lipoyl)lysine <=> [Dihydrolipoyllysine-residue acetyltransferase] S-acetyldihydrolipoyllysine + Thiamin diphosphate (R03270, EC 1.2.4.1). Catalysed by pyruvate dehydrogenase E1 component subunit alpha: pdhA; pyruvate dehydrogenase E1 component subunit beta: OA858_16260.
Step 3: [Dihydrolipoyllysine-residue acetyltransferase] S-acetyldihydrolipoyllysine => Acetyl-CoA + Enzyme N6-(dihydrolipoyl)lysine. Acetyl-CoA + Enzyme N6-(dihydrolipoyl)lysine <=> CoA + [Dihydrolipoyllysine-residue acetyltransferase] S-acetyldihydrolipoyllysine (R02569, EC 2.3.1.12). Catalysed by pyruvate dehydrogenase E2 component (dihydrolipoyllysine-residue acetyltransferase): OA858_13125.
  Alternative to steps 1-3: Pyruvate => Acetyl-CoA. Pyruvate + CoA + NAD+ <=> Acetyl-CoA + CO2 + NADH + H+ (R00209, EC 1.2.1.104). Catalysed by pyruvate dehydrogenase E1 component subunit alpha: pdhA; pyruvate dehydrogenase E1 component subunit beta: OA858_16260; dihydrolipoyl dehydrogenase: lpdA (OA858_00650); pyruvate dehydrogenase E2 component (dihydrolipoyllysine-residue acetyltransferase): OA858_13125.
Step 4: Enzyme N6-(dihydrolipoyl)lysine <=> Enzyme N6-(lipoyl)lysine. Enzyme N6-(dihydrolipoyl)lysine + NAD+ <=> Enzyme N6-(lipoyl)lysine + NADH + H+ (R07618, EC 1.8.1.4). Catalysed by dihydrolipoyl dehydrogenase: lpdA.

## Lipoic acid biosynthesis, plants and bacteria, octanoyl-ACP => dihydrolipoyl-E2/H (module M00881, complete in this genome)
Step 1: Octanoyl-[acp] => [Lipoyl-carrier protein E2]-N6-octanoyl-L-lysine. Octanoyl-[acp] + Lipoyl-carrier protein E2 <=> [Lipoyl-carrier protein E2]-N6-octanoyl-L-lysine + Acyl-carrier protein (R12427, EC 2.3.1.181). Catalysed by lipoyl(octanoyl) transferase: lipB (OA858_12700).
Step 2: [Lipoyl-carrier protein E2]-N6-octanoyl-L-lysine => Enzyme N6-(dihydrolipoyl)lysine. [Lipoyl-carrier protein E2]-N6-octanoyl-L-lysine + [Fe-S] cluster scaffold protein carrying a [4Fe-4S]2+ cluster + 2 S-Adenosyl-L-methionine + 2 Reduced [2Fe-2S] ferredoxin + 8 H+ <=> Enzyme N6-(dihydrolipoyl)lysine + [Fe-S] cluster scaffold protein + 2 Hydrogen sulfide + 4 Fe2+ + 2 L-Methionine + 2 5'-Deoxyadenosine + 2 Oxidized [2Fe-2S] ferredoxin (R12423, EC 2.8.1.8). Catalysed by lipoyl synthase: lipA (OA858_00965), lipA (OA858_01265).
Step 3: From the substrate of step 1: Octanoyl-[acp] => [Glycine cleavage system H]-N6-octanoyl-L-lysine. Octanoyl-[acp] + Glycine cleavage system H <=> [Glycine cleavage system H]-N6-octanoyl-L-lysine + Acyl-carrier protein (R12428, EC 2.3.1.181). Catalysed by lipoyl(octanoyl) transferase: lipB.
Step 4: [Glycine cleavage system H]-N6-octanoyl-L-lysine => Dihydrolipoylprotein. [Glycine cleavage system H]-N6-octanoyl-L-lysine + [Fe-S] cluster scaffold protein carrying a [4Fe-4S]2+ cluster + 2 S-Adenosyl-L-methionine + 2 Reduced [2Fe-2S] ferredoxin + 8 H+ <=> Dihydrolipoylprotein + [Fe-S] cluster scaffold protein + 2 Hydrogen sulfide + 4 Fe2+ + 2 L-Methionine + 2 5'-Deoxyadenosine + 2 Oxidized [2Fe-2S] ferredoxin (R12424, EC 2.8.1.8). Catalysed by lipoyl synthase: lipA.

## Glycine cleavage system (module M00621, complete in this genome)
Step 1: Glycine + Lipoylprotein <=> [Protein]-S8-aminomethyldihydrolipoyllysine + CO2 (R03425, EC 1.4.4.2). Catalysed by glycine cleavage system P protein (glycine dehydrogenase): gcvP (OA858_00390).
Step 2: [Protein]-S8-aminomethyldihydrolipoyllysine + Tetrahydrofolate <=> Dihydrolipoylprotein + 5,10-Methylenetetrahydrofolate + Ammonia (R04125, EC 2.1.2.10). Catalysed by glycine cleavage system T protein (aminomethyltransferase): gcvT (OA858_09485).
Step 3: Dihydrolipoylprotein <=> Lipoylprotein. Dihydrolipoylprotein + NAD+ <=> Lipoylprotein + NADH + H+ (R03815, EC 1.8.1.4). Catalysed by dihydrolipoyl dehydrogenase: lpdA.
Step 4: From the substrate of step 2: Glycine + Tetrahydrofolate => Ammonia + 5,10-Methylenetetrahydrofolate. Glycine + Tetrahydrofolate + NAD+ <=> 5,10-Methylenetetrahydrofolate + Ammonia + CO2 + NADH + H+ (R01221, EC 1.4.1.27). Catalysed by glycine cleavage system P protein (glycine dehydrogenase): gcvP; dihydrolipoyl dehydrogenase: lpdA; glycine cleavage system T protein (aminomethyltransferase): gcvT; glycine cleavage system H protein: gcvH (OA858_20485).

## Modules complete in this genome
  Glycine cleavage system (M00621)
  Pyruvate oxidation, pyruvate => acetyl-CoA (M00307)
  Lipoic acid biosynthesis, plants and bacteria, octanoyl-ACP => dihydrolipoyl-E2/H (M00881)
